Organism: Eutrema salsugineum
Source: PlantRegMap
Method: promoter motif matches that lie in conserved elements or pass the FunTFBS conservation filter

Targets with a functional binding site (FunTFBS) (32):
Thhalv10013564m.g Thhalv10003915m.g Thhalv10013984m.g Thhalv10025396m.g Thhalv10007895m.g Thhalv10013782m.g Thhalv10008220m.g Thhalv10020530m.g Thhalv10016458m.g Thhalv10014954m.g Thhalv10021526m.g Thhalv10003799m.g Thhalv10020854m.g Thhalv10004968m.g Thhalv10001175m.g Thhalv10015103m.g Thhalv10008720m.g Thhalv10013731m.g Thhalv10019495m.g Thhalv10001699m.g Thhalv10008123m.g Thhalv10004707m.g Thhalv10014308m.g Thhalv10024389m.g Thhalv10002517m.g
Thhalv10019378m.g Thhalv10027994m.g Thhalv10001235m.g Thhalv10025290m.g Thhalv10022405m.g Thhalv10004503m.g Thhalv10000338m.g

Targets with a motif in a conserved element (157):
Thhalv10021887m.g, Thhalv10021157m.g, Thhalv10024280m.g, Thhalv10015130m.g, Thhalv10028304m.g, Thhalv10023613m.g, Thhalv10003519m.g, Thhalv10000752m.g, Thhalv10008160m.g, Thhalv10008643m.g, Thhalv10024835m.g, Thhalv10022394m.g, Thhalv10020733m.g, Thhalv10004768m.g, Thhalv10021538m.g, Thhalv10021386m.g, Thhalv10022919m.g, Thhalv10001771m.g, Thhalv10021200m.g, Thhalv10028153m.g, Thhalv10014323m.g, Thhalv10006168m.g, Thhalv10021354m.g, Thhalv10028449m.g, Thhalv10013993m.g,
Thhalv10022995m.g, Thhalv10015470m.g, Thhalv10012846m.g, Thhalv10014531m.g, Thhalv10027183m.g, Thhalv10007810m.g, Thhalv10015697m.g, Thhalv10007687m.g, Thhalv10023405m.g, Thhalv10002900m.g, Thhalv10022596m.g, Thhalv10021598m.g, Thhalv10025495m.g, Thhalv10015899m.g, Thhalv10010595m.g, Thhalv10025080m.g, Thhalv10011701m.g, Thhalv10006513m.g, Thhalv10013242m.g, Thhalv10027298m.g, Thhalv10008229m.g, Thhalv10015079m.g, Thhalv10015297m.g, Thhalv10023183m.g, Thhalv10018618m.g,
Thhalv10015147m.g, Thhalv10006685m.g, Thhalv10028525m.g, Thhalv10003097m.g, Thhalv10022201m.g, Thhalv10012076m.g, Thhalv10013629m.g, Thhalv10024030m.g, Thhalv10013286m.g, Thhalv10015709m.g, Thhalv10001954m.g, Thhalv10021472m.g, Thhalv10022564m.g, Thhalv10020460m.g, Thhalv10004284m.g, Thhalv10014879m.g, Thhalv10003812m.g, Thhalv10015215m.g, Thhalv10024238m.g, Thhalv10025432m.g, Thhalv10023564m.g, Thhalv10018284m.g, Thhalv10006635m.g, Thhalv10000043m.g, Thhalv10028279m.g,
Thhalv10013355m.g, Thhalv10006065m.g, Thhalv10022030m.g, Thhalv10018211m.g, Thhalv10019546m.g, Thhalv10019293m.g, Thhalv10011393m.g, Thhalv10022415m.g, Thhalv10007769m.g, Thhalv10008055m.g, Thhalv10021441m.g, Thhalv10009567m.g, Thhalv10022301m.g, Thhalv10028188m.g, Thhalv10015322m.g, Thhalv10005282m.g, Thhalv10005655m.g, Thhalv10005793m.g, Thhalv10007766m.g, Thhalv10027878m.g, Thhalv10004469m.g, Thhalv10012875m.g, Thhalv10008259m.g, Thhalv10025799m.g, Thhalv10022505m.g,
Thhalv10014377m.g, Thhalv10011293m.g, Thhalv10008709m.g, Thhalv10012855m.g, Thhalv10018370m.g, Thhalv10018522m.g, Thhalv10019974m.g, Thhalv10018023m.g, Thhalv10013308m.g, Thhalv10020012m.g, Thhalv10007185m.g, Thhalv10003692m.g, Thhalv10006348m.g, Thhalv10017291m.g, Thhalv10025596m.g, Thhalv10022677m.g, Thhalv10026759m.g, Thhalv10001537m.g, Thhalv10012085m.g, Thhalv10003722m.g, Thhalv10021074m.g, Thhalv10011142m.g, Thhalv10025937m.g, Thhalv10023400m.g, Thhalv10024949m.g,
Thhalv10021641m.g, Thhalv10024159m.g, Thhalv10019026m.g, Thhalv10015193m.g, Thhalv10003986m.g, Thhalv10011673m.g, Thhalv10023488m.g, Thhalv10001715m.g, Thhalv10025364m.g, Thhalv10006002m.g, Thhalv10029063m.g, Thhalv10018997m.g, Thhalv10007896m.g, Thhalv10001990m.g, Thhalv10013326m.g, Thhalv10015285m.g, Thhalv10000930m.g, Thhalv10020923m.g, Thhalv10025556m.g, Thhalv10014012m.g, Thhalv10025679m.g, Thhalv10008642m.g, Thhalv10005244m.g, Thhalv10019647m.g, Thhalv10004226m.g,
Thhalv10015724m.g, Thhalv10013788m.g, Thhalv10006976m.g, Thhalv10003962m.g, Thhalv10019840m.g, Thhalv10006001m.g, Thhalv10003924m.g

Regulon: Thhalv10006748m.g targets
